Tyrosine, Tryptophan, and Phenylalanine Metabolism in Deinococcus pimensis DSM 21231
Subsystem of EMBL GEMs Deinococcus pimensis DSM 21231, a genome-scale metabolic model of Deinococcus pimensis DSM 21231. It holds 20 reactions and 15 genes.
The model file names no subsystems; reactions are grouped by the subsystem or pathway that their identifiers have in BiGG, VMH, KEGG or MetaCyc, so a group may be only a fragment of its pathway.

- D-Erythrose 4-phosphate + H2O + Phosphoenolpyruvate → 2-Dehydro-3-deoxy-D-arabino-heptonate 7-phosphate + Phosphate in the cytosol. 3-deoxy-D-arabino-heptulosonate 7-phosphate synthetase (EC 2.5.1.54), encoded by WP_027481478.1.
- 2-Dehydro-3-deoxy-D-arabino-heptonate 7-phosphate → 3-Dehydroquinate + Phosphate in the cytosol. 3-dehydroquinate synthase (EC 4.2.3.4), encoded by WP_027481204.1 or WP_045234180.1.
- 3-Dehydroquinate → 3-Dehydroshikimate + H2O in the cytosol. 3-dehydroquinate dehydratase, irreversible (EC 4.2.1.10), encoded by WP_027481075.1 or WP_027481894.1.
- CoA + Indolepyruvate + Ferredoxin (oxidized form 4:2) ⇌ CO2 + H+ + Ferredoxin (reduced form 4:2) + S-2-(indol-3-yl)acetyl-CoA in the cytosol. Indolepyruvate ferredoxin oxidoreductase, no gene assigned.
- CoA + Phenylpyruvate + Ferredoxin (oxidized form 4:2) ⇌ CO2 + H+ + Phenylacetyl-CoA + Ferredoxin (reduced form 4:2) in the cytosol. Indolepyruvate ferredoxin oxidoreductase (phenylpyvurate), no gene assigned.
- 3-(4-Hydroxyphenyl)pyruvate + CoA + Ferredoxin (oxidized form 4:2) ⇌ CO2 + H+ + 4 Hydroxyphenylacetyl CoA C29H42N7O18P3S + Ferredoxin (reduced form 4:2) in the cytosol. Indolepyruvate ferredoxin oxidoreductase (hydroxyphenylpyvurate), no gene assigned.
- 2-Oxoglutarate + L-Phenylalanine ⇌ L-Glutamate + Phenylpyruvate in the cytosol. Phenylalanine transaminase (EC 2.6.1.9), encoded by WP_027481504.1 or WP_027482431.1.
- 2-Oxoglutarate + L-Tyrosine ⇌ 3-(4-Hydroxyphenyl)pyruvate + L-Glutamate in the cytosol. Tyrosine transaminase (EC 2.6.1.1, 2.6.1.5, 2.6.1.57), encoded by WP_027481504.1.
- ATP + Shikimate → ADP + H+ + Shikimate 5-phosphate in the cytosol. Shikimate kinase (EC 2.7.1.71), encoded by WP_084474216.1.
- Phosphoenolpyruvate + Shikimate 5-phosphate ⇌ 5-O-(1-Carboxyvinyl)-3-phosphoshikimate + Phosphate in the cytosol. 3-phosphoshikimate 1-carboxyvinyltransferase (EC 2.5.1.19), no gene assigned.
- 5-O-(1-Carboxyvinyl)-3-phosphoshikimate → Chorismate + Phosphate in the cytosol. Chorismate synthase (EC 4.2.3.5), encoded by WP_027481896.1.
- Chorismate + L-Glutamine → Anthranilate + L-Glutamate + H+ + Pyruvate in the cytosol. Anthranilate synthase (EC 4.1.3.27), encoded by WP_084474495.1 or (WP_027480477.1 and WP_045233346.1).
- Anthranilate + 5-Phospho-alpha-D-ribose 1-diphosphate → Diphosphate + N-(5-Phospho-D-ribosyl)anthranilate in the cytosol. Anthranilate phosphoribosyltransferase (EC 2.4.2.18), no gene assigned.
- N-(5-Phospho-D-ribosyl)anthranilate → 1-(2-Carboxyphenylamino)-1-deoxy-D-ribulose 5-phosphate in the cytosol. Phosphoribosylanthranilate isomerase (irreversible) (EC 5.3.1.24), no gene assigned.
- 1-(2-Carboxyphenylamino)-1-deoxy-D-ribulose 5-phosphate + H+ → C'-(3-Indolyl)-glycerol 3-phosphate + CO2 + H2O in the cytosol. Indole-3-glycerol-phosphate synthase (EC 4.1.1.48), encoded by WP_027480810.1.
- C'-(3-Indolyl)-glycerol 3-phosphate + L-Serine → Glyceraldehyde 3-phosphate + H2O + L-Tryptophan in the cytosol. Tryptophan synthase (indoleglycerol phosphate) (EC 4.2.1.20), encoded by WP_027483763.1 and WP_045235276.1.
- H2O + L-Tryptophan ⇌ Indole + Ammonium + Pyruvate in the cytosol. Tryptophanase (L-tryptophan) (EC 4.1.99.1), no gene assigned.
- Indole + L-Serine → H2O + L-Tryptophan in the cytosol. Tryptophan synthase (indole) (EC 4.2.1.20), encoded by WP_045235276.1.
- Chorismate → Prephenate in the cytosol. Chorismate mutase (EC 5.4.99.5), encoded by WP_027481478.1.
- NAD+ + Prephenate → 3-(4-Hydroxyphenyl)pyruvate + CO2 + NADH in the cytosol. Prephenate dehydrogenase (EC 1.3.1.12), no gene assigned.